MapMan bin: Chromatin organisation > post-translational histone modification > histone lysine methylation > class-II histone methyltransferase (ASH)
Species: Salvia bowleyana
Database: MapMan bin assignment (PLAZA 5.0)
Identifier: 12.3.3.3
Parent bin: Chromatin organisation > post-translational histone modification > histone lysine methylation

Genes assigned to this bin (7):
SalBow6G0098 SalBow7G0677 SalBow7G0355 SalBow7G1607 SalBow2G2533 SalBow7G2771 SalBow1G2478
